Gluconeogenesis in Karlodinium veneficum

Class: Carbohydrate biosynthesis. Proteins placed by automatic annotation (unreviewed entries).

Member: triose-phosphate isomerase (EC 5.3.1.1). Genes: A7YXV7, A7YXV8
  D-glyceraldehyde 3-phosphate = dihydroxyacetone phosphate [RHEA:18585]
